N-acetylmuramate degradation in Tumebacillus flagellatus

Class: Amino-sugar metabolism. Proteins placed by automatic annotation (unreviewed entries).

Member: N-acetylmuramic acid 6-phosphate etherase (EC 4.2.1.126). Genes: murQ (EL26_09625, A0A074LU62)
  N-acetyl-D-muramate 6-phosphate + H2O = N-acetyl-D-glucosamine 6-phosphate + (R)-lactate [RHEA:26410]
